# Inositol phosphate metabolism - Monosiga brevicollis
KEGG pathway mbr00562
Organism: Monosiga brevicollis (Eukaryotes > Protists > other Opisthokonta > Choanoflagellates)
The steps and any description are KEGG's general ones. This genome's genes are matched to them by orthology.
Class: Metabolism > Carbohydrate metabolism

[Inositol phosphate metabolism, PI=> PIP2 => Ins(1,4,5)P3 => Ins(1,3,4,5)P4 (module M00130, complete in this genome)]
1) 1-Phosphatidyl-D-myo-inositol => 1-Phosphatidyl-1D-myo-inositol 4-phosphate. ATP + 1-Phosphatidyl-D-myo-inositol <=> ADP + 1-Phosphatidyl-1D-myo-inositol 4-phosphate (R03361, EC 2.7.1.67). Catalysed by phosphatidylinositol 4-kinase A: MONBRDRAFT_169; phosphatidylinositol 4-kinase type 2: MONBRDRAFT_1112; phosphatidylinositol 4-kinase B: MONBRDRAFT_34568.
2) 1-Phosphatidyl-1D-myo-inositol 4-phosphate => 1-Phosphatidyl-D-myo-inositol 4,5-bisphosphate. ATP + 1-Phosphatidyl-1D-myo-inositol 4-phosphate <=> ADP + 1-Phosphatidyl-D-myo-inositol 4,5-bisphosphate (R03469, EC 2.7.1.68). Catalysed by 1-phosphatidylinositol-4-phosphate 5-kinase: MONBRDRAFT_25486, MONBRDRAFT_36298, MONBRDRAFT_32628.
3) 1-Phosphatidyl-D-myo-inositol 4,5-bisphosphate => D-myo-Inositol 1,4,5-trisphosphate. 1-Phosphatidyl-D-myo-inositol 4,5-bisphosphate + H2O <=> D-myo-Inositol 1,4,5-trisphosphate + 1,2-Diacyl-sn-glycerol (R03435, EC 3.1.4.11). Catalysed by phosphatidylinositol phospholipase C, gamma-1: MONBRDRAFT_23046; phosphatidylinositol phospholipase C, delta: MONBRDRAFT_34469, MONBRDRAFT_21166; phosphatidylinositol phospholipase C, beta: MONBRDRAFT_34640.
4) D-myo-Inositol 1,4,5-trisphosphate => 1D-myo-Inositol 1,3,4,5-tetrakisphosphate. ATP + D-myo-Inositol 1,4,5-trisphosphate <=> ADP + 1D-myo-Inositol 1,3,4,5-tetrakisphosphate (R03433, EC 2.7.1.127). Catalysed by 1D-myo-inositol-triphosphate 3-kinase: MONBRDRAFT_30714, MONBRDRAFT_24063, MONBRDRAFT_27968.

[Further reactions]
  1D-myo-Inositol 1,3,4,5-tetrakisphosphate => 1D-myo-Inositol 1,3,4-trisphosphate. 1D-myo-Inositol 1,3,4,5-tetrakisphosphate + H2O <=> 1D-myo-Inositol 1,3,4-trisphosphate + Orthophosphate (R03430, EC 3.1.3.56). Catalysed by inositol polyphosphate 5-phosphatase INPP5A: MONBRDRAFT_33207.
  1D-myo-Inositol 1,3,4-trisphosphate => 1D-myo-Inositol 1,3,4,6-tetrakisphosphate. ATP + 1D-myo-Inositol 1,3,4-trisphosphate <=> ADP + 1D-myo-Inositol 1,3,4,6-tetrakisphosphate (R03429, EC 2.7.1.159). Catalysed by inositol-1,3,4-trisphosphate 5/6-kinase / inositol-tetrakisphosphate 1-kinase: MONBRDRAFT_33295.
  1-Phosphatidyl-D-myo-inositol => Inositol 1-phosphate. 1-Phosphatidyl-D-myo-inositol + H2O <=> Inositol 1-phosphate + 1,2-Diacyl-sn-glycerol (R03332, EC 3.1.4.11). Catalysed by phosphatidylinositol phospholipase C, gamma-1: MONBRDRAFT_23046; phosphatidylinositol phospholipase C, delta: MONBRDRAFT_34469, MONBRDRAFT_21166; phosphatidylinositol phospholipase C, beta: MONBRDRAFT_34640.
  3-Oxopropanoate => Acetyl-CoA. 3-Oxopropanoate + CoA + NAD+ <=> Acetyl-CoA + CO2 + NADH + H+ (R00705, EC 1.2.1.18, 1.2.1.27). Catalysed by malonate-semialdehyde dehydrogenase (acetylating) / methylmalonate-semialdehyde dehydrogenase: MONBRDRAFT_37029.
  3-Oxopropanoate => Acetyl-CoA. 3-Oxopropanoate + CoA + NADP+ <=> Acetyl-CoA + CO2 + NADPH + H+ (R00706, EC 1.2.1.18). Catalysed by malonate-semialdehyde dehydrogenase (acetylating) / methylmalonate-semialdehyde dehydrogenase: MONBRDRAFT_37029.
  Glycerone phosphate => D-Glyceraldehyde 3-phosphate. D-Glyceraldehyde 3-phosphate <=> Glycerone phosphate (R01015, EC 5.3.1.1). Catalysed by triosephosphate isomerase (TIM): MONBRDRAFT_24180.
  myo-Inositol => D-Glucuronate. myo-Inositol + Oxygen <=> D-Glucuronate + H2O (R01184, EC 1.13.99.1). Catalysed by inositol oxygenase: MONBRDRAFT_21355.
  myo-Inositol => 1-Phosphatidyl-D-myo-inositol. CDP-diacylglycerol + myo-Inositol <=> CMP + 1-Phosphatidyl-D-myo-inositol (R01802, EC 2.7.8.11). Catalysed by CDP-diacylglycerol--inositol 3-phosphatidyltransferase: MONBRDRAFT_22098.
  1-Phosphatidyl-D-myo-inositol => 1-Phosphatidyl-1D-myo-inositol 3-phosphate. ATP + 1-Phosphatidyl-D-myo-inositol <=> ADP + 1-Phosphatidyl-1D-myo-inositol 3-phosphate (R03362, EC 2.7.1.137, 2.7.1.154). Catalysed by phosphatidylinositol 3-kinase: MONBRDRAFT_20335; phosphatidylinositol-4-phosphate 3-kinase: MONBRDRAFT_28086.
  1-Phosphatidyl-1D-myo-inositol 3-phosphate => 1-Phosphatidyl-D-myo-inositol. 1-Phosphatidyl-1D-myo-inositol 3-phosphate + H2O <=> 1-Phosphatidyl-D-myo-inositol + Orthophosphate (R03363, EC 3.1.3.67). Catalysed by phosphatidylinositol-3,4,5-trisphosphate 3-phosphatase and dual-specificity protein phosphatase PTEN: MONBRDRAFT_38555, MONBRDRAFT_10809.
  Phosphatidylinositol-3,4,5-trisphosphate => 1-Phosphatidyl-D-myo-inositol 4,5-bisphosphate. Phosphatidylinositol-3,4,5-trisphosphate + H2O <=> 1-Phosphatidyl-D-myo-inositol 4,5-bisphosphate + Orthophosphate (R04513, EC 3.1.3.67). Catalysed by phosphatidylinositol-3,4,5-trisphosphate 3-phosphatase and dual-specificity protein phosphatase PTEN: MONBRDRAFT_38555, MONBRDRAFT_10809.
  1-Phosphatidyl-D-myo-inositol 4,5-bisphosphate => 1-Phosphatidyl-1D-myo-inositol 4-phosphate. 1-Phosphatidyl-D-myo-inositol 4,5-bisphosphate + H2O <=> 1-Phosphatidyl-1D-myo-inositol 4-phosphate + Orthophosphate (R04404, EC 3.1.3.36). Catalysed by inositol polyphosphate 5-phosphatase INPP5B/F: MONBRDRAFT_22078; synaptojanin: MONBRDRAFT_28797.
  1-Phosphatidyl-1D-myo-inositol 4-phosphate => 1-Phosphatidyl-1D-myo-inositol 3,4-bisphosphate. ATP + 1-Phosphatidyl-1D-myo-inositol 4-phosphate <=> ADP + 1-Phosphatidyl-1D-myo-inositol 3,4-bisphosphate (R05795, EC 2.7.1.154). Catalysed by phosphatidylinositol-4-phosphate 3-kinase: MONBRDRAFT_28086.
  1-Phosphatidyl-1D-myo-inositol 3-phosphate => 1-Phosphatidyl-1D-myo-inositol 3,5-bisphosphate. ATP + 1-Phosphatidyl-1D-myo-inositol 3-phosphate <=> ADP + 1-Phosphatidyl-1D-myo-inositol 3,5-bisphosphate (R05802, EC 2.7.1.150). Catalysed by 1-phosphatidylinositol-3-phosphate 5-kinase: MONBRDRAFT_32550.
  1-Phosphatidyl-1D-myo-inositol 3,5-bisphosphate => 1-Phosphatidyl-1D-myo-inositol 5-phosphate. 1-Phosphatidyl-1D-myo-inositol 3,5-bisphosphate + H2O <=> 1-Phosphatidyl-1D-myo-inositol 5-phosphate + Orthophosphate (R10928, EC 3.1.3.95). Catalysed by myotubularin-related protein 1/2: MONBRDRAFT_8319; myotubularin-related protein 6/7/8: MONBRDRAFT_26246; myotubularin-related protein 14: MONBRDRAFT_21963.
  1-Phosphatidyl-1D-myo-inositol 5-phosphate => 1-Phosphatidyl-D-myo-inositol 4,5-bisphosphate. ATP + 1-Phosphatidyl-1D-myo-inositol 5-phosphate <=> ADP + 1-Phosphatidyl-D-myo-inositol 4,5-bisphosphate (R05803, EC 2.7.1.149). Catalysed by 1-phosphatidylinositol-5-phosphate 4-kinase: MONBRDRAFT_25091.
  1-Phosphatidyl-D-myo-inositol 4,5-bisphosphate => Phosphatidylinositol-3,4,5-trisphosphate. ATP + 1-Phosphatidyl-D-myo-inositol 4,5-bisphosphate <=> ADP + Phosphatidylinositol-3,4,5-trisphosphate (R04545, EC 2.7.1.153). Catalysed by phosphatidylinositol-4,5-bisphosphate 3-kinase catalytic subunit alpha/beta/delta: PI3K-CA_alpha (MONBRDRAFT_18656).
  Phosphatidylinositol-3,4,5-trisphosphate => 1-Phosphatidyl-1D-myo-inositol 3,4-bisphosphate. Phosphatidylinositol-3,4,5-trisphosphate + H2O <=> 1-Phosphatidyl-1D-myo-inositol 3,4-bisphosphate + Orthophosphate (R09827, EC 3.1.3.36, 3.1.3.86). Catalysed by inositol polyphosphate 5-phosphatase INPP5B/F: MONBRDRAFT_22078; phosphatidylinositol-3,4,5-trisphosphate 5-phosphatase 2: MONBRDRAFT_27082; synaptojanin: MONBRDRAFT_28797.
  1-Phosphatidyl-1D-myo-inositol 3,5-bisphosphate => 1-Phosphatidyl-1D-myo-inositol 3-phosphate. 1-Phosphatidyl-1D-myo-inositol 3,5-bisphosphate + H2O <=> 1-Phosphatidyl-1D-myo-inositol 3-phosphate + Orthophosphate (R12124, EC 3.1.3.-). Catalysed by phosphatidylinositol 3,5-bisphosphate 5-phosphatase: MONBRDRAFT_15000.
  1-Phosphatidyl-1D-myo-inositol 4-phosphate => 1-Phosphatidyl-D-myo-inositol. 1-Phosphatidyl-1D-myo-inositol 4-phosphate + H2O <=> 1-Phosphatidyl-D-myo-inositol + Orthophosphate (R11680, EC 3.1.3.-). Catalysed by phosphatidylinositol 4-phosphatase: MONBRDRAFT_24693; phosphatidylinositol 4-phosphatase: MONBRDRAFT_12950.
  D-myo-Inositol 1,4,5-trisphosphate => 1D-myo-Inositol 1,4-bisphosphate. D-myo-Inositol 1,4,5-trisphosphate + H2O <=> 1D-myo-Inositol 1,4-bisphosphate + Orthophosphate (R03394, EC 3.1.3.56). Catalysed by inositol polyphosphate 5-phosphatase INPP5A: MONBRDRAFT_33207.
  1D-myo-Inositol 1,3,4-trisphosphate => 1D-myo-Inositol 1,3,4,5-tetrakisphosphate. ATP + 1D-myo-Inositol 1,3,4-trisphosphate <=> ADP + 1D-myo-Inositol 1,3,4,5-tetrakisphosphate (R03428, EC 2.7.1.159). Catalysed by inositol-1,3,4-trisphosphate 5/6-kinase / inositol-tetrakisphosphate 1-kinase: MONBRDRAFT_33295.
  1D-myo-Inositol 3,4,5,6-tetrakisphosphate <=> 1D-myo-Inositol 1,3,4,5,6-pentakisphosphate. ATP + 1D-myo-Inositol 3,4,5,6-tetrakisphosphate <=> ADP + 1D-myo-Inositol 1,3,4,5,6-pentakisphosphate (R03479, EC 2.7.1.134). Catalysed by inositol-1,3,4-trisphosphate 5/6-kinase / inositol-tetrakisphosphate 1-kinase: MONBRDRAFT_33295.
  D-Glucose 6-phosphate <=> 1D-myo-Inositol 3-phosphate (R07324, EC 5.5.1.4). Catalysed by myo-inositol-1-phosphate synthase: MONBRDRAFT_31130.

[Modules complete in this genome]
  Inositol phosphate metabolism, PI=> PIP2 => Ins(1,4,5)P3 => Ins(1,3,4,5)P4 (M00130)
